L-homoserine biosynthesis

Organism: Zea mays CML322
Source: MaizeGDB_E2P2_CML322 E2P2 pathway table (computationally predicted pathway/genome database)

Steps:
1. L-aspartate + ATP => L-aspartyl-4-phosphate + ADP (EC 2.7.2.4; ASPARTATEKIN-RXN)
   enzyme: aspartate kinase, encoded by Zm00025ab066210, Zm00025ab097930, Zm00025ab100610, Zm00025ab147800, Zm00025ab183820, Zm00025ab183830, Zm00025ab188260, Zm00025ab218740, Zm00025ab267660, Zm00025ab267670, Zm00025ab317630, Zm00025ab320340, Zm00025ab427010, Zm00025ab432480, Zm00025ab437450
2. L-aspartyl-4-phosphate + NADPH + H+ <=> L-aspartate 4-semialdehyde + phosphate + NADP+ (EC 1.2.1.11; ASPARTATE-SEMIALDEHYDE-DEHYDROGENASE-RXN)
   enzyme: aspartate-semialdehyde dehydrogenase, encoded by Zm00025ab222550
3. L-aspartate 4-semialdehyde + NAD(P)H + H+ => L-homoserine + NAD(P)+ (EC 1.1.1.3; HOMOSERDEHYDROG-RXN)
   enzyme: homoserine dehydrogenase, encoded by Zm00025ab100610, Zm00025ab183820, Zm00025ab183830, Zm00025ab320340, Zm00025ab421100

Genes (17): Zm00025ab066210, Zm00025ab097930, Zm00025ab100610, Zm00025ab147800, Zm00025ab183820, Zm00025ab183830, Zm00025ab188260, Zm00025ab218740, Zm00025ab267660, Zm00025ab267670, Zm00025ab317630, Zm00025ab320340, Zm00025ab427010, Zm00025ab432480, Zm00025ab437450, Zm00025ab222550, Zm00025ab421100

Identifier: HOMOSERSYN-PWY
Pathway class: Other Amino Acid Biosynthesis
Linked pathways: L-homoserine -> L-methionine biosynthesis I -> L-threonine biosynthesis; L-homoserine -> L-threonine biosynthesis -> L-methionine biosynthesis I; L-aspartate -> L-aspartate biosynthesis
Evidence in the reference record: experimental

Summary (from the reference record of this pathway):
General Background: The amino-acid L-aspartate is central to the synthesis of several other amino-acids (see superpathway of lysine, threonine and methionine biosynthesis II), amongst those are L-threonine and L-methionine. Both of these compounds are synthesized from L-homoserine via O-phospho-L-homoserine. The pathway presented here shows the conversion of L-aspartate into O-phospho-L-homoserine. Although this pathway is composed of three catalytic steps, in bacteria and plant, the first (EC 2.7.2.4) and third (EC 1.1.1.3) of these steps are catalyzed by a multifunctional enzyme [PMID 16216875].
